# Phenylalanine metabolism - Campylobacter subantarcticus LMG 24374
KEGG pathway csm00360
Organism: Campylobacter subantarcticus LMG 24374 (Prokaryotes > Bacteria > Campylobacterota > Campylobacter)
The steps and any description are KEGG's general ones. This genome's genes are matched to them by orthology.
Class: Metabolism > Amino acid metabolism

Reactions:
* Phenylpyruvate <=> L-Phenylalanine. L-Phenylalanine + 2-Oxoglutarate <=> Phenylpyruvate + L-Glutamate (R00694, EC 2.6.1.1, 2.6.1.9). Catalysed by aspartate aminotransferase: aspB (CSUB8521_0621); histidinol-phosphate aminotransferase: hisC (CSUB8521_1541).
* D-Phenylalanine <=> Phenylpyruvate. D-Phenylalanine + 2-Oxoglutarate <=> Phenylpyruvate + D-Glutamate (R01582, EC 2.6.1.21). Catalysed by D-alanine transaminase: CSUB8521_1348.
